Methylamine degradation in Planotetraspora thailandica

Class: One-carbon metabolism. Proteins placed by automatic annotation (unreviewed entries).

Other members. Genes: Pth03_23980 (A0A8J3UXT8)
